A KEGG organism pathway
Organism: Octopus sinensis (East Asian common octopus) (Eukaryotes > Animals > other Protostomes > Mollusks)
Derived from the reference map by orthology, which does not show that the pathway is active here.

[Reaction sequence 1]
Step 1: C22970 => C22971. C22970 + H2O <=> C22971 + Hexadecanoic acid (R13398, EC 3.-.-.-). Catalysed by GPI inositol-deacylase: 115223978.
Step 2: C22971 => C22963. C22971 + H2O <=> C22963 + Ethanolamine phosphate (R13399, EC 3.1.-.-). Catalysed by ethanolamine phosphate phosphodiesterase: 115221410.
Step 3: C22963 => C22964. C22963 + H2O <=> C22964 + Unsaturated fatty acid (R13394, EC 3.1.1.-). Catalysed by post-GPI attachment to proteins factor 3: 115211091.
Step 4: C22964 => C22965. C22964 + Stearoyl-CoA <=> C22965 + CoA (R13396, EC 2.3.1.-). Catalysed by post-GPI attachment to proteins factor 2: 115218274, 115218631.

[Reaction sequence 2]
Step 1: 1-Phosphatidyl-D-myo-inositol => (GlcNAc)1 (Ino-P)1. UDP-N-acetyl-D-glucosamine + 1-Phosphatidyl-D-myo-inositol <=> UDP + G00143 (R05916, EC 2.4.1.198). Catalysed by phosphatidylinositol N-acetylglucosaminyltransferase subunit A: 115213354; phosphatidylinositol N-acetylglucosaminyltransferase subunit H: 115217054; phosphatidylinositol N-acetylglucosaminyltransferase subunit C: 115209812; phosphatidylinositol N-acetylglucosaminyltransferase subunit Q: 115218884; phosphatidylinositol N-acetylglucosaminyltransferase subunit P: 115218104; dolichol phosphate-mannose biosynthesis regulatory protein: 115223250.
Step 2: (GlcNAc)1 (Ino-P)1 => (GlcN)1 (Ino-P)1. G00143 + H2O <=> G00144 + Acetate (R05917, EC 3.5.1.89). Catalysed by N-acetylglucosaminylphosphatidylinositol deacetylase: 115224372.
Step 3: (GlcN)1 (Ino-P)1 => (GlcN)1 (Ino(acyl)-P)1. G00144 + Palmitoyl-CoA <=> G00145 + CoA (R05918, EC 2.3.-.-). Catalysed by glucosaminylphosphatidylinositol acyltransferase: 115215889.
Step 4: (GlcN)1 (Ino(acyl)-P)1 => (GlcN)1 (Ino(acyl)-P)1 (Man)1. Dolichyl phosphate D-mannose + G00145 <=> Dolichyl phosphate + G00146 (R05919, EC 2.4.1.-). Catalysed by GPI mannosyltransferase 1 subunit M: 115209484; GPI mannosyltransferase 1 subunit X: 115211049.
Step 5: (GlcN)1 (Ino(acyl)-P)1 (Man)1 <=> (GlcN)1 (Ino(acyl)-P)1 (Man)2. G00146 + Dolichyl phosphate D-mannose <=> G13128 + Dolichyl phosphate (R12350, EC 2.4.1.-). Catalysed by GPI mannosyltransferase 2: 115211621.
Step 6: (GlcN)1 (Ino(acyl)-P)1 (Man)2 <=> (GlcN)1 (Ino(acyl)-P)1 (Man)2 (EtN)1 (P)1. G13128 + Phosphatidylethanolamine <=> G00148 + 1,2-Diacyl-sn-glycerol (R12351, EC 2.7.-.-). Catalysed by GPI ethanolamine phosphate transferase 1: 115220842.
Step 7: (GlcN)1 (Ino(acyl)-P)1 (Man)2 (EtN)1 (P)1 => (GlcN)1 (Ino(acyl)-P)1 (Man)3 (EtN)1 (P)1. Dolichyl phosphate D-mannose + G00148 <=> Dolichyl phosphate + G00149 (R05922, EC 2.4.1.-). Catalysed by GPI mannosyltransferase 3: 115226669.
Step 8: (GlcN)1 (Ino(acyl)-P)1 (Man)3 (EtN)1 (P)1 => (GlcN)1 (Ino(acyl)-P)1 (Man)3 (EtN)2 (P)2. Phosphatidylethanolamine + G00149 <=> 1,2-Diacyl-sn-glycerol + G13044 (R08107, EC 2.7.-.-). Catalysed by GPI ethanolamine phosphate transferase 2/3 subunit F: 115231889; GPI ethanolamine phosphate transferase 3 subunit O: 115218026.
Step 9: (GlcN)1 (Ino(acyl)-P)1 (Man)3 (EtN)2 (P)2 => (GlcN)1 (Ino(acyl)-P)1 (Man)3 (EtN)3 (P)3. Phosphatidylethanolamine + G13044 <=> 1,2-Diacyl-sn-glycerol + G13152 (R12702, EC 2.7.-.-). Catalysed by GPI ethanolamine phosphate transferase 2/3 subunit F: 115231889; ethanolamine phosphate transferase 2 subunit G: 115212044.

[Further reactions]
  Dolichyl phosphate D-mannose + (GlcN)1 (Ino(acyl)-P)1 (Man)3 (EtN)1 (P)1 => (GlcN)1 (Ino(acyl)-P)1 (Man)4 (EtN)1 (P)1. Dolichyl phosphate D-mannose + G00149 <=> Dolichyl phosphate + G00140 (R07129, EC 2.4.1.-). Catalysed by GPI mannosyltransferase 4: 115225763.
  (GlcN)1 (Ino(acyl)-P)1 (Man)4 (EtN)1 (P)1 + Phosphatidylethanolamine => (GlcN)1 (Ino(acyl)-P)1 (Man)4 (EtN)2 (P)2. Phosphatidylethanolamine + G00140 <=> 1,2-Diacyl-sn-glycerol + G00141 (R05923, EC 2.7.-.-). Catalysed by GPI ethanolamine phosphate transferase 2/3 subunit F: 115231889; GPI ethanolamine phosphate transferase 3 subunit O: 115218026.
  (GlcN)1 (Ino(acyl)-P)1 (Man)4 (EtN)2 (P)2 + Phosphatidylethanolamine => (GlcN)1 (Ino(acyl)-P)1 (Man)4 (EtN)3 (P)3. Phosphatidylethanolamine + G00141 <=> 1,2-Diacyl-sn-glycerol + G00151 (R05924, EC 2.7.-.-). Catalysed by GPI ethanolamine phosphate transferase 2/3 subunit F: 115231889; ethanolamine phosphate transferase 2 subunit G: 115212044.
  C22972 => Hexadecanoic acid + C22966. C22972 + H2O <=> C22966 + Hexadecanoic acid (R12687, EC 3.-.-.-). Catalysed by GPI inositol-deacylase: 115223978.
  C22966 => C22967. C22966 + H2O <=> C22967 + Unsaturated fatty acid (R13395, EC 3.1.1.-). Catalysed by post-GPI attachment to proteins factor 3: 115211091.
  (GalNAc)1 (GlcN)1 (Man)3 (EtN)2 (P)2 (protein)1 (Ino-P)1 => (Gal)1 (GalNAc)1 (GlcN)1 (Man)3 (EtN)2 (P)2 (protein)1 (Ino-P)1. UDP-D-galactose + G13350 <=> UDP + G13351 (R13391, EC 2.4.1.62). Catalysed by ganglioside galactosyltransferase: 115224367.

[Other genes on the map]
  115209431: glycosylphosphatidylinositol anchor attachment 1 protein isoform X1 [K05289]
  115231245: GPI-anchor transamidase [K05290]
  115223497: GPI transamidase component PIG-S [K05291]
  115211135: GPI transamidase component PIG-T [K05292]
  115223872: phosphatidylinositol glycan anchor biosynthesis class U protein [K05293]

The pathway described above: Glycosylphosphatidylinositol (GPI)-anchor biosynthesis - Octopus sinensis (East Asian common octopus)
KEGG pathway osn00563
Class: Metabolism > Glycan biosynthesis and metabolism

[Modules complete in this genome]
  GPI-anchor remodeling (M00983)
